L-serine biosynthesis in Corynebacterium hylobatis

Class: Amino-acid biosynthesis. Proteins placed by automatic annotation (unreviewed entries).

Sub-pathway: L-serine from 3-phospho-D-glycerate
Step 1 of 3: phosphoglycerate dehydrogenase (EC 1.1.1.95); 2-oxoglutarate reductase (EC 1.1.1.399). Genes: EAH68_00680 (A0A430I2X7)
  (2R)-3-phosphoglycerate + NAD(+) = 3-phosphooxypyruvate + NADH + H(+) [RHEA:12641]
  (R)-2-hydroxyglutarate + NAD(+) = 2-oxoglutarate + NADH + H(+) [RHEA:49612]
Step 2 of 3: phosphoserine transaminase (EC 2.6.1.52). Genes: serC (EAH68_13000, A0A3S0BFZ9)
  O-phospho-L-serine + 2-oxoglutarate = 3-phosphooxypyruvate + L-glutamate [RHEA:14329]
  4-(phosphooxy)-L-threonine + 2-oxoglutarate = (R)-3-hydroxy-2-oxo-4-phosphooxybutanoate + L-glutamate [RHEA:16573]
Step 3 of 3: phosphoserine phosphatase (EC 3.1.3.3). Genes: serB (EAH68_08585, A0A3S0HH14)
  O-phospho-L-serine + H2O = L-serine + phosphate [RHEA:21208]
  O-phospho-D-serine + H2O = D-serine + phosphate [RHEA:24873]
